Alanine, aspartate and glutamate metabolism - Rhodoferax sp. WC2427
KEGG pathway rhof00250
Organism: Rhodoferax sp. WC2427 (Prokaryotes > Bacteria > Betaproteobacteria > Rhodoferax)
The steps and any description are KEGG's general ones. This genome's genes are matched to them by orthology.
Class: Metabolism > Amino acid metabolism

GABA (gamma-Aminobutyrate) shunt (module M00027, complete in this genome):
1) L-Glutamate => 4-Aminobutanoate. L-Glutamate <=> 4-Aminobutanoate + CO2 (R00261, EC 4.1.1.15). Catalysed by glutamate decarboxylase: AB3G31_06430.
2) 4-Aminobutanoate <=> Succinate semialdehyde. 4-Aminobutanoate + 2-Oxoglutarate <=> Succinate semialdehyde + L-Glutamate (R01648, EC 2.6.1.19). Catalysed by 4-aminobutyrate aminotransferase: gabT (AB3G31_02125).
3) Succinate semialdehyde => Succinate. Succinate semialdehyde + NAD+ + H2O <=> Succinate + NADH + H+ (R00713, EC 1.2.1.16). Catalysed by succinate-semialdehyde dehydrogenase / glutarate-semialdehyde dehydrogenase: AB3G31_02120, AB3G31_16065. Alternatively: Succinate semialdehyde + NADP+ + H2O <=> Succinate + NADPH + H+ (R00714, EC 1.2.1.16, 1.2.1.79). Catalysed by succinate-semialdehyde dehydrogenase / glutarate-semialdehyde dehydrogenase: AB3G31_02120, AB3G31_16065.

Further reactions:
- L-Glutamate <=> Ammonia + 2-Oxoglutarate. L-Glutamate + NAD+ + H2O <=> 2-Oxoglutarate + Ammonia + NADH + H+ (R00243, EC 1.4.1.3). Catalysed by glutamate dehydrogenase (NAD(P)+): AB3G31_08655.
- L-Glutamate <=> Ammonia + 2-Oxoglutarate. L-Glutamate + NADP+ + H2O <=> 2-Oxoglutarate + Ammonia + NADPH + H+ (R00248, EC 1.4.1.13, 1.4.1.3). Catalysed by glutamate dehydrogenase (NAD(P)+): AB3G31_08655; glutamate synthase (NADPH) large chain: AB3G31_03440; glutamate synthase (NADPH) small chain: AB3G31_03445.
- L-Glutamine + 2-Oxoglutarate => L-Glutamate. 2 L-Glutamate + NADP+ <=> L-Glutamine + 2-Oxoglutarate + NADPH + H+ (R00114, EC 1.4.1.13). Catalysed by glutamate synthase (NADPH) large chain: AB3G31_03440; glutamate synthase (NADPH) small chain: AB3G31_03445.
- L-Glutamate => L-Glutamine. ATP + L-Glutamate + Ammonia <=> ADP + Orthophosphate + L-Glutamine (R00253, EC 6.3.1.2). Catalysed by glutamine synthetase: AB3G31_00410, AB3G31_13400.
- L-Glutamine => Ammonia + L-Glutamate. L-Glutamine + H2O <=> L-Glutamate + Ammonia (R00256, EC 3.5.1.2, 3.5.1.38, 6.3.5.5). Catalysed by glutaminase: AB3G31_21720; carbamoyl-phosphate synthase large subunit: carB (AB3G31_05230); carbamoyl-phosphate synthase small subunit: carA (AB3G31_05225); glutamin-(asparagin-)ase: AB3G31_19100.
- L-Glutamine => Carbamoyl phosphate. 2 ATP + L-Glutamine + HCO3- + H2O <=> 2 ADP + Orthophosphate + L-Glutamate + Carbamoyl phosphate (R00575, EC 6.3.5.5). Catalysed by carbamoyl-phosphate synthase large subunit: carB; carbamoyl-phosphate synthase small subunit: carA.
- L-Glutamine => D-Glucosamine 6-phosphate. L-Glutamine + D-Fructose 6-phosphate <=> L-Glutamate + D-Glucosamine 6-phosphate (R00768, EC 2.6.1.16). Catalysed by glutamine---fructose-6-phosphate transaminase (isomerizing): AB3G31_14770, glmS (AB3G31_17910).
- L-Glutamine => 5-Phosphoribosylamine. 5-Phosphoribosylamine + Diphosphate + L-Glutamate <=> L-Glutamine + 5-Phospho-alpha-D-ribose 1-diphosphate + H2O (R01072, EC 2.4.2.14). Catalysed by amidophosphoribosyltransferase: purF (AB3G31_04060).
- (S)-1-Pyrroline-5-carboxylate <=> L-Glutamate. (S)-1-Pyrroline-5-carboxylate + NAD+ + 2 H2O <=> L-Glutamate + NADH + H+ (R00707, EC 1.2.1.88). Catalysed by 1-pyrroline-5-carboxylate dehydrogenase: pruA (AB3G31_16860); RHH-type transcriptional regulator, proline utilization regulon repressor / proline dehydrogenase / delta 1-pyrroline-5-carboxylate dehydrogenase: AB3G31_16835, AB3G31_20785.
- (S)-1-Pyrroline-5-carboxylate <=> L-Glutamate. (S)-1-Pyrroline-5-carboxylate + NADP+ + 2 H2O <=> L-Glutamate + NADPH + H+ (R00708, EC 1.2.1.88). Catalysed by 1-pyrroline-5-carboxylate dehydrogenase: pruA; RHH-type transcriptional regulator, proline utilization regulon repressor / proline dehydrogenase / delta 1-pyrroline-5-carboxylate dehydrogenase: AB3G31_16835, AB3G31_20785.
- L-Alanine <=> Pyruvate. L-Alanine + 2-Oxoglutarate <=> Pyruvate + L-Glutamate (R00258, EC 2.6.1.2). Catalysed by alanine-synthesizing transaminase: AB3G31_04735.
- L-Aspartate => Oxaloacetate. L-Aspartate + H2O + Oxygen <=> Oxaloacetate + Ammonia + Hydrogen peroxide (R00357, EC 1.4.3.16). Catalysed by L-aspartate oxidase: nadB (AB3G31_20250).
- L-Asparagine => L-Aspartate. L-Asparagine + H2O <=> L-Aspartate + Ammonia (R00485, EC 3.5.1.1, 3.5.1.38). Catalysed by L-asparaginase: AB3G31_14680; glutamin-(asparagin-)ase: AB3G31_19100; L-asparaginase / beta-aspartyl-peptidase: AB3G31_05665.
- L-Aspartate => Fumarate. L-Aspartate <=> Fumarate + Ammonia (R00490, EC 4.3.1.1). Catalysed by aspartate ammonia-lyase: aspA (AB3G31_10585), AB3G31_20655.
- L-Aspartate <=> D-Aspartate (R00491, EC 5.1.1.13). Catalysed by aspartate racemase: AB3G31_13555.
- L-Aspartate <=> L-Asparagine. ATP + L-Aspartate + L-Glutamine + H2O <=> AMP + Diphosphate + L-Asparagine + L-Glutamate (R00578, EC 6.3.5.4). Catalysed by asparagine synthase (glutamine-hydrolysing): AB3G31_03510, AB3G31_17005.
- L-Aspartate => N6-(1,2-Dicarboxyethyl)-AMP. GTP + IMP + L-Aspartate <=> GDP + Orthophosphate + N6-(1,2-Dicarboxyethyl)-AMP (R01135, EC 6.3.4.4). Catalysed by adenylosuccinate synthase: AB3G31_09300.
- N6-(1,2-Dicarboxyethyl)-AMP => Fumarate. N6-(1,2-Dicarboxyethyl)-AMP <=> Fumarate + AMP (R01083, EC 4.3.2.2). Catalysed by adenylosuccinate lyase: purB (AB3G31_01880).
- L-Aspartate => N-Carbamoyl-L-aspartate. Carbamoyl phosphate + L-Aspartate <=> Orthophosphate + N-Carbamoyl-L-aspartate (R01397, EC 2.1.3.2). Catalysed by aspartate carbamoyltransferase catalytic subunit: AB3G31_18135.
- L-Aspartate => N-(L-Arginino)succinate. ATP + L-Citrulline + L-Aspartate <=> AMP + Diphosphate + N-(L-Arginino)succinate (R01954, EC 6.3.4.5). Catalysed by argininosuccinate synthase: argG (AB3G31_02105).
- N-(L-Arginino)succinate => Fumarate. N-(L-Arginino)succinate <=> Fumarate + L-Arginine (R01086, EC 4.3.2.1). Catalysed by argininosuccinate lyase: argH (AB3G31_03560).

Compounds on the reference map, across all species:
Ammonia; Pyruvate; L-Glutamate; 2-Oxoglutarate; Oxaloacetate; L-Alanine; Succinate; L-Aspartate; L-Glutamine; Fumarate; L-Asparagine; Citrate; Carbamoyl phosphate; Succinate semialdehyde; 4-Aminobutanoate; D-Glucosamine 6-phosphate; D-Aspartate; N-Carbamoyl-L-aspartate; 2-Oxoglutaramate; N-Acetyl-L-aspartate; 2-Oxosuccinamate; 5-Phosphoribosylamine; N-(L-Arginino)succinate; N6-(1,2-Dicarboxyethyl)-AMP; (S)-1-Pyrroline-5-carboxylate; N-Acetylaspartylglutamate; beta-Citryl-L-glutamate; N-Acetylaspartylglutamylglutamate

Modules complete in this genome:
- GABA (gamma-Aminobutyrate) shunt (M00027)

Related pathways:
- Glycolysis / Gluconeogenesis; Citrate cycle (TCA cycle); Arginine biosynthesis; Purine metabolism; Pyrimidine metabolism; Glycine, serine and threonine metabolism; Monobactam biosynthesis; Lysine biosynthesis; Arginine and proline metabolism; Histidine metabolism; beta-Alanine metabolism; Cyanoamino acid metabolism; D-Amino acid metabolism; Glutathione metabolism; Amino sugar and nucleotide sugar metabolism; Pyruvate metabolism; Glyoxylate and dicarboxylate metabolism; Butanoate metabolism; C5-Branched dibasic acid metabolism; Nicotinate and nicotinamide metabolism; Pantothenate and CoA biosynthesis; Porphyrin metabolism; Nitrogen metabolism
